Organism: Bradyrhizobium lablabi. Proteins placed by automatic annotation (unreviewed entries).

Member: molybdopterin synthase (EC 2.8.1.12). Genes: CQ14_34180 (A0A0R3N539), SAMN05444159_5283 (A0A1M6YNJ2)
  2 [molybdopterin-synthase sulfur-carrier protein]-C-terminal-Gly-aminoethanethioate + cyclic pyranopterin phosphate + H2O = molybdopterin + 2 [molybdopterin-synthase sulfur-carrier protein]-C-terminal Gly-Gly + 2 H(+) [RHEA:26333]
Member: molybdopterin molybdotransferase (EC 2.10.1.1). Genes: CQ14_32335 (A0A0R3MTX2), CQ14_30315 (A0A0R3N3F9), CQ14_30310 (A0A0R3N426), CQ14_30270 (A0A0R3NA95), SAMN05444159_2408 (A0A1M6PPR4), SAMN05444159_2413 (A0A1M6PQC0), SAMN05444159_2412 (A0A1M6PQJ7), SAMN05444159_7335 (A0A1M7EZP7)
  adenylyl-molybdopterin + molybdate = Mo-molybdopterin + AMP + H(+) [RHEA:35047]
Member: GTP 3',8-cyclase (EC 4.1.99.22). Genes: moaA (CQ14_09905, A0A0R3MZ03), moaA (SAMN05444159_0789, A0A1M6JVJ0)
  GTP + AH2 + S-adenosyl-L-methionine = (8S)-3',8-cyclo-7,8-dihydroguanosine 5'-triphosphate + 5'-deoxyadenosine + L-methionine + A + H(+) [RHEA:49576]
Member: cyclic pyranopterin monophosphate synthase (EC 4.6.1.17). Genes: moaC (CQ14_32285, A0A0R3MTE6), moaC (SAMN05444159_7351, A0A1M7F1I5)
  (8S)-3',8-cyclo-7,8-dihydroguanosine 5'-triphosphate = cyclic pyranopterin phosphate + diphosphate [RHEA:49580]
Other members. Genes: CQ14_20235 (A0A0R3NB95), SAMN05444159_5639 (A0A1M6ZSZ0)

Pathway: molybdopterin biosynthesis (cofactor biosynthesis) in Bradyrhizobium lablabi.
